Organism: Neisseria canis. Proteins placed by automatic annotation (unreviewed entries).

Member: glycerol-3-phosphate dehydrogenase [NAD(P)(+)] (EC 1.1.1.94); glycerol-3-phosphate dehydrogenase (NAD(+)) (EC 1.1.1.8). Genes: gpsA (NCTC10296_00284, A0A1X3D0Q7)
  sn-glycerol 3-phosphate + NAD(+) = dihydroxyacetone phosphate + NADH + H(+) [RHEA:11092]
  sn-glycerol 3-phosphate + NADP(+) = dihydroxyacetone phosphate + NADPH + H(+) [RHEA:11096]

Pathway: glycerophospholipid metabolism (membrane lipid metabolism) in Neisseria canis.
